Clusters of the STRING functional association network
Organism: Nicotiana tabacum

Alpha-galactosidase activity, and Galactinol-sucrose galactosyltransferase activity: LOC107762144, LOC107768816, LOC107769425, LOC107770900, LOC107771092, LOC107772596, LOC107773108, LOC107773277, LOC107773730, LOC107781630, LOC107781493, LOC107793428, LOC107801489, LOC107801926, LOC107804620, LOC107810250, LOC107812124, LOC107818824, LOC107826281, LOC107829669, LOC107830401, LOC107831499, LOC107831502, LOC107773961
Alpha-galactosidase activity, and Galactinol-sucrose galactosyltransferase activity: LOC107762144, LOC107768816, LOC107769425, LOC107770900, LOC107772596, LOC107773108, LOC107773730, LOC107781630, LOC107781493, LOC107793428, LOC107801489, LOC107804620, LOC107818824, LOC107826281, LOC107829669, LOC107830401, LOC107831499, LOC107773961
Alpha-galactosidase activity, and Glycoside hydrolase, family 32, active site: LOC107762144, LOC107770900, LOC107772596, LOC107773108, LOC107781493, LOC107793428, LOC107818824, LOC107826281, LOC107829669, LOC107830401, LOC107831499, LOC107773961
Alpha galactosidase A C-terminal beta sandwich domain, and Galactinol-sucrose galactosyltransferase activity: LOC107770900, LOC107772596, LOC107773108, LOC107829669, LOC107830401, LOC107773961
Glycosphingolipid biosynthesis - globo and isoglobo series, and Chitinase II: LOC107759048, LOC107761292, LOC107763291, LOC107767083, LOC107769309, LOC107779287, LOC107779897, LOC107783362, LOC107786713, LOC107787323, LOC107788426, LOC107788802, LOC107793288, LOC107798945, LOC107803148, LOC107805179, LOC107808382, LOC107812825, LOC107812827, LOC107814956, LOC107820274, LOC107821265, LOC107824971
Mixed, incl. Hyaluronan uptake and degradation, and Beta-galactosidase jelly roll domain: LOC107763291, LOC107767083, LOC107769309, LOC107779897, LOC107783362, LOC107787323, LOC107788426, LOC107788802, LOC107798945, LOC107805179, LOC107808382, LOC107824971
Lactose catabolic process, and Glycoside hydrolase family 27/36, conserved site: LOC107779897, LOC107783362, LOC107788802, LOC107798945, LOC107805179
Glycosphingolipid biosynthesis - ganglio series, and Glycosphingolipid biosynthesis - lacto and neolacto series: LOC107763291, LOC107767083, LOC107769309, LOC107787323, LOC107808382, LOC107824971
Mixed, incl. Peptide chain elongation, and Ribosomal protein L10e, conserved site: LOC107779220, LOC107782233, LOC107789531, LOC107790494, LOC107794239, LOC107796465, LOC107830403
CS/DS degradation, and Chitinase insertion domain superfamily: LOC107779287, LOC107803148, LOC107812825, LOC107812827, LOC107820274, LOC107821265
Fucosidase activity, and Lysosomal oligosaccharide catabolism: LOC107763161, LOC107779906, LOC107781096, LOC107786977, LOC107788691, LOC107799954, LOC107800143, LOC107801422, LOC107807325, LOC107808067, LOC107814068, LOC107820814, LOC107825697, LOC107826473, LOC107828361
Lysosomal oligosaccharide catabolism: LOC107788691, LOC107799954, LOC107808067, LOC107814068, LOC107820814, LOC107828361
Fucosidase activity: LOC107786977, LOC107800143, LOC107801422, LOC107825697, LOC107826473
alpha-D-xyloside xylohydrolase, and Endochitinase activity: LOC107759005, LOC107771561, LOC107789337, LOC107800803, LOC107811781, LOC107812074, LOC107815276, LOC107820709, CHN48, chi-V
alpha-D-xyloside xylohydrolase, and Glyco_18: LOC107771561, LOC107800803, LOC107811781, LOC107812074, CHN48
Endochitinase activity, and alpha-D-xyloside xylohydrolase: LOC107759005, LOC107789337, LOC107815276, LOC107820709, chi-V
GPI anchor biosynthetic process: LOC107762679, LOC107766337, LOC107770222, LOC107770496, LOC107772887, LOC107774709, LOC107775684, LOC107776749, LOC107778787, LOC107780757, LOC107782294, LOC107782864, LOC107783125, LOC107785969, LOC107787779, LOC107792157, LOC107793718, LOC107796588, LOC107797790, LOC107797866, LOC107797909, LOC107801482, LOC107802270, LOC107803776, LOC107806347, LOC107807918, LOC107809169, LOC107809789, LOC107811270, LOC107811406, LOC107811740, LOC107811827, LOC107812760, LOC107814585, LOC107818086, LOC107819754, LOC107820129, LOC107820281, LOC107826242, LOC107826563, LOC107828601, LOC107831959
Synthesis of glycosylphosphatidylinositol (GPI): LOC107762679, LOC107766337, LOC107770496, LOC107772887, LOC107774709, LOC107775684, LOC107780757, LOC107782864, LOC107785969, LOC107793718, LOC107796588, LOC107797866, LOC107801482, LOC107803776, LOC107806347, LOC107807918, LOC107811270, LOC107811406, LOC107811740, LOC107812760, LOC107820281, LOC107828601, LOC107831959
Phosphatidylinositol N-acetylglucosaminyltransferase activity, and glycosylphosphatidylinositol-N-acetylglucosaminyltransferase (GPI-GnT) complex: LOC107770496, LOC107774709, LOC107775684, LOC107780757, LOC107782864, LOC107793718, LOC107796588, LOC107797866, LOC107803776, LOC107806347, LOC107807918, LOC107811270, LOC107811406, LOC107811740, LOC107831959
Mixed, incl. N-acetylglucosaminyl transferase component (Gpi1), and Phosphatidylinositol N-acetylglucosaminyltransferase subunit H: LOC107780757, LOC107782864, LOC107793718, LOC107796588, LOC107797866, LOC107803776, LOC107806347, LOC107811406, LOC107811740, LOC107831959
Mixed, incl. N-acetylglucosaminyl transferase component (Gpi1), and Phosphatidylinositol N-acetylglucosaminyltransferase subunit H: LOC107780757, LOC107782864, LOC107796588, LOC107806347, LOC107811740
Mixed, incl. N-acetylglucosaminyl transferase component (Gpi1), and Phosphatidylinositol N-acetylglucosaminyltransferase: LOC107793718, LOC107797866, LOC107803776, LOC107811406, LOC107831959
GWT1, and GlcNAc-PI de-N-acetylase: LOC107762679, LOC107785969, LOC107801482, LOC107812760, LOC107828601
Mixed, incl. Ribosomal protein S17e, and OST-HTH/LOTUS domain: LOC107769059, LOC107797045, LOC107813350, LOC107825411, LOC107826608
Mannosyltransferase complex, and Phosphatidylinositol-glycan biosynthesis class X protein: LOC107770222, LOC107776749, LOC107778787, LOC107782294, LOC107783125, LOC107787779, LOC107792157, LOC107797790, LOC107797909, LOC107802270, LOC107809169, LOC107809789, LOC107811827, LOC107814585, LOC107819754, LOC107820129, LOC107826242, LOC107826563
Glycolipid mannosyltransferase activity: LOC107770222, LOC107776749, LOC107802270, LOC107814585, LOC107820129, LOC107826563
Dolichol-phosphate-mannose synthase complex: LOC107792157, LOC107809169, LOC107809789, LOC107811827, LOC107819754, LOC107826242
Glycosylphosphatidylinositol (GPI)-anchor biosynthesis, and GPI ethanolamine phosphate transferase 2, C-terminal: LOC107763685, LOC107763881, LOC107778455, LOC107783358, LOC107788253, LOC107788859, LOC107789429, LOC107792549, LOC107795384, LOC107796395, LOC107796664, LOC107799245, LOC107799307, LOC107801758, LOC107803282, LOC107806967, LOC107816459, LOC107816970, LOC107819080, LOC107819855, LOC107820563, LOC107824956, LOC107831123, LOC107831564
Glycosylphosphatidylinositol (GPI)-anchor biosynthesis: LOC107763881, LOC107778455, LOC107783358, LOC107788253, LOC107788859, LOC107789429, LOC107796664, LOC107799245, LOC107799307, LOC107801758, LOC107803282, LOC107806967, LOC107816459, LOC107816970, LOC107819080, LOC107824956, LOC107831123
Protein localization to cell surface, and GPI transamidase component Gaa1: LOC107763881, LOC107788253, LOC107788859, LOC107799245, LOC107799307, LOC107801758, LOC107803282, LOC107806967, LOC107816459, LOC107824956, LOC107831123
Protein localization to cell surface, and GPI transamidase component PIG-T: LOC107763881, LOC107788859, LOC107801758, LOC107806967, LOC107824956
Protein localization to cell surface, and GPI transamidase component PIG-T: LOC107788253, LOC107799245, LOC107799307, LOC107816459, LOC107831123
GPI ethanolamine phosphate transferase 2, and GPI inositol-deacylase PGAP1-like: LOC107763685, LOC107792549, LOC107796395, LOC107819855, LOC107820563, LOC107831564
PGAP5/Cdc1/Ted1, and Per1-like: LOC107764786, LOC107768876, LOC107791510, LOC107810428, LOC107814183
Oligosaccharide-lipid intermediate biosynthetic process, and Dolichyldiphosphatase activity: LOC107762476, LOC107762997, LOC107763260, LOC107763356, LOC107767964, LOC107772664, LOC107773842, LOC107775648, LOC107775807, LOC107777499, LOC107777924, LOC107778138, LOC107784209, LOC107787404, LOC107790073, LOC107790560, LOC107791614, LOC107792493, LOC107792651, LOC107792795, LOC107796503, LOC107796893, LOC107800663, LOC107801280, LOC107801615, LOC107806005, LOC107806055, LOC107809475, LOC107810019, LOC107810286, LOC107810417, LOC107810872, LOC107814276, LOC107815285, LOC107815565, LOC107817055, LOC107819930, LOC107821195, LOC107824467, LOC107825705, LOC107826089, LOC107828501
Oligosaccharide-lipid intermediate biosynthetic process, and ALG3 protein: LOC107762997, LOC107763356, LOC107772664, LOC107773842, LOC107775648, LOC107775807, LOC107777499, LOC107777924, LOC107778138, LOC107784209, LOC107790560, LOC107791614, LOC107792493, LOC107792651, LOC107792795, LOC107796503, LOC107796893, LOC107800663, LOC107801280, LOC107801615, LOC107806005, LOC107806055, LOC107809475, LOC107810019, LOC107810286, LOC107810417, LOC107810872, LOC107819930, LOC107824467, LOC107825705, LOC107826089, LOC107828501
Mixed, incl. Glycosyl transferase, ALG6/ALG8, and GPI mannosyltransferase: LOC107762997, LOC107763356, LOC107775648, LOC107790560, LOC107792795, LOC107796503, LOC107796893, LOC107800663, LOC107806005, LOC107809475, LOC107810286, LOC107810417, LOC107810872, LOC107819930, LOC107825705, LOC107826089
GPI mannosyltransferase, and Synthesis of dolichyl-phosphate-glucose: LOC107762997, LOC107763356, LOC107775648, LOC107790560, LOC107792795, LOC107800663, LOC107810286, LOC107819930
Mixed, incl. Ribosomal S17, and Ribosomal protein S6e: LOC107774005, LOC107775156, LOC107782679, LOC107789997, LOC107801182
Glycosyl transferase, ALG6/ALG8, and DIE2/ALG10 family: LOC107796503, LOC107796893, LOC107806005, LOC107809475, LOC107810417, LOC107810872, LOC107825705, LOC107826089
